Organism: Halosolutus gelatinilyticus SQT-29-1, genome GCF_023028105.1 (Euryarchaeota); 11 of 12 orthologous groups of one pathway present.

- ArgA, N-acetylglutamate synthase (COG1246; EC 2.3.1.1): MUH00_RS01480 (WP_247001964.1, 243 aa), MUH00_RS05980 (WP_247003013.1, 171 aa), MUH00_RS06470 (WP_247003171.1, 160 aa), MUH00_RS11760 (WP_246998749.1, 311 aa), MUH00_RS15580 (WP_247000120.1, 148 aa), MUH00_RS17665 (WP_247000839.1, 199 aa)
- ArgB, N-acetylglutamate kinase (COG0548; EC 2.7.2.8): MUH00_RS08735 (WP_247003705.1, 285 aa)
- ArgC, N-acetyl-gamma-glutamylphosphate reductase (COG0002; EC 1.2.1.38): MUH00_RS08730 (WP_247003704.1, 358 aa)
- ArgD, Acetylornithine aminotransferase (COG0160; EC 2.6.1.11): MUH00_RS02740 (WP_247002244.1, 460 aa), MUH00_RS02765 (WP_247002249.1, 455 aa), MUH00_RS06365 (WP_247003131.1, 457 aa), MUH00_RS16210 (WP_247000347.1, 446 aa), MUH00_RS18680 (WP_247001202.1, 436 aa)
- ArgD, Acetylornithine aminotransferase (COG4992; EC 2.6.1.11;EC 2.6.1.17): MUH00_RS08740 (WP_247003706.1, 384 aa)
- ArgE, Acetylornithine deacetylase (COG0624; EC 3.5.1.16): MUH00_RS05775 (WP_247002934.1, 362 aa), MUH00_RS07510 (WP_247003479.1, 420 aa), MUH00_RS08745 (WP_247003707.1, 369 aa), MUH00_RS12120 (WP_246998869.1, 408 aa)
- CarA, Carbamoylphosphate synthase small subunit (COG0505; EC 6.3.5.5): MUH00_RS12075 (WP_246998852.1, 358 aa)
- CarB, Carbamoylphosphate synthase large subunit (COG0458; EC 6.3.5.5): MUH00_RS03975 (WP_247002473.1, 1075 aa)
- ArgF, Ornithine carbamoyltransferase (COG0078; EC 2.1.3.3): MUH00_RS08750 (WP_247003708.1, 312 aa)
- ArgG, Argininosuccinate synthase (COG0137; EC 6.3.4.5): MUH00_RS08710 (WP_247003700.1, 415 aa)
- ArgH, Argininosuccinate lyase (COG0165; EC 4.3.2.1): MUH00_RS08715 (WP_247003702.1, 518 aa)
Not found in this genome: ArgJ (COG1364)

Pathway or system: Arginine biosynthesis.
